Organism: Sphingobacterium psychroaquaticum. Proteins placed by automatic annotation (unreviewed entries).

Member: 6-carboxytetrahydropterin synthase (EC 4.1.2.50). Genes: SAMN05660862_2711 (A0A1X7KCE7), SAMN05660862_3463 (A0A1X7L330)
  7,8-dihydroneopterin 3'-triphosphate + H2O = 6-carboxy-5,6,7,8-tetrahydropterin + triphosphate + acetaldehyde + 2 H(+) [RHEA:27966]
Member: 7-carboxy-7-deazaguanine synthase (EC 4.3.99.3). Genes: queE (SAMN05660862_0066, A0A1X7HVV4)
  6-carboxy-5,6,7,8-tetrahydropterin + H(+) = 7-carboxy-7-carbaguanine + NH4(+) [RHEA:27974]

Pathway: 7-cyano-7-deazaguanine biosynthesis (purine metabolism) in Sphingobacterium psychroaquaticum.
